Organism: Haloferax profundi. Proteins placed by automatic annotation (unreviewed entries).

Sub-pathway: sn-glycerol 3-phosphate from glycerol
Step 1 of 1: glycerol kinase (EC 2.7.1.30). Genes: glpK (AUR66_05675, A0A0W1SWM9)
  glycerol + ATP = sn-glycerol 3-phosphate + ADP + H(+) [RHEA:21644]

Sub-pathway: glycerone phosphate from sn-glycerol 3-phosphate (anaerobic route)
Step 1 of 1: glycerol-3-phosphate dehydrogenase (EC 1.1.5.3). Genes: AUR66_05645 (A0A0W1SXA3)
  a quinone + sn-glycerol 3-phosphate = dihydroxyacetone phosphate + a quinol [RHEA:18977]

Pathway: glycerol degradation via glycerol kinase pathway (polyol metabolism) in Haloferax profundi.
